Organism: Tetradesmus obliquus. Proteins placed by automatic annotation (unreviewed entries).

Sub-pathway: L-glutamate from 2-oxoglutarate and L-glutamine (NAD(+) route)
Step 1 of 1: glutamate synthase (NADH) (EC 1.4.1.14). Genes: BQ4739_LOCUS12758 (A0A383W5W4)
  2 L-glutamate + NAD(+) = L-glutamine + 2-oxoglutarate + NADH + H(+) [RHEA:13753]

Pathway: L-glutamate biosynthesis via GLT pathway (amino-acid biosynthesis) in Tetradesmus obliquus.
